Glyoxylate and dicarboxylate metabolism - Streptomyces laurentii
KEGG pathway slau00630
Organism: Streptomyces laurentii (Prokaryotes > Bacteria > Actinomycetota > Streptomyces)
Projected from a reference pathway through KEGG orthologs, so not all of it need apply to this organism.
Class: Metabolism > Carbohydrate metabolism

[Glyoxylate cycle (module M00012, partly present)]
1. Acetyl-CoA + Oxaloacetate <=> Citrate. Citrate + CoA <=> Acetyl-CoA + H2O + Oxaloacetate (R00351, EC 2.3.3.1). Catalysed by citrate synthase: SLA_2494, SLA_4307.
2. Citrate <=> cis-Aconitate. Citrate <=> cis-Aconitate + H2O (R01325, EC 4.2.1.3). Catalysed by aconitate hydratase A / 2-methylisocitrate dehydratase: SLA_5873.
3. cis-Aconitate <=> Isocitrate. Isocitrate <=> cis-Aconitate + H2O (R01900, EC 4.2.1.3). Catalysed by aconitate hydratase A / 2-methylisocitrate dehydratase: SLA_5873.
4. Isocitrate => Glyoxylate. Reaction R00479. No gene is listed for this step.
5. Acetyl-CoA + Glyoxylate <=> (S)-Malate. (S)-Malate + CoA <=> Acetyl-CoA + H2O + Glyoxylate (R00472, EC 2.3.3.9). Catalysed by malate synthase: SLA_6174.
6. (S)-Malate <=> Oxaloacetate. (S)-Malate + NAD+ <=> Oxaloacetate + NADH + H+ (R00342, EC 1.1.1.37). Catalysed by malate dehydrogenase: SLA_4685.

[Propanoyl-CoA metabolism, propanoyl-CoA => succinyl-CoA (module M00741, partly present)]
1. Propanoyl-CoA => (S)-Methylmalonyl-CoA. ATP + Propanoyl-CoA + HCO3- <=> ADP + Orthophosphate + (S)-Methylmalonyl-CoA (R01859, EC 6.4.1.3). Catalysed by acetyl-CoA/propionyl-CoA/long-chain acyl-CoA carboxylase, biotin carboxylase, biotin carboxyl carrier protein: SLA_4782; propionyl-CoA/long-chain acyl-CoA carboxylase carboxyl transferase subunit: SLA_4787; acyl-CoA carboxylase epsilon subunit: SLA_4786.
2. (S)-Methylmalonyl-CoA => (R)-Methylmalonyl-CoA. (R)-Methylmalonyl-CoA <=> (S)-Methylmalonyl-CoA (R02765, EC 5.1.99.1). Catalysed by methylmalonyl-CoA/ethylmalonyl-CoA epimerase: SLA_5274.
3. (R)-Methylmalonyl-CoA <=> Succinyl-CoA (R00833, EC 5.4.99.2). Catalysed by methylmalonyl-CoA mutase, N-terminal domain: SLA_4733.

[Further reactions]
Acetyl-CoA => Acetoacetyl-CoA. 2 Acetyl-CoA <=> CoA + Acetoacetyl-CoA (R00238, EC 2.3.1.16, 2.3.1.9). Catalysed by acetyl-CoA C-acetyltransferase: SLA_0177, SLA_1564, SLA_1951, SLA_2811, SLA_5275, SLA_6362.
Crotonoyl-CoA => (2S)-Ethylmalonyl-CoA. (2S)-Ethylmalonyl-CoA + NADP+ <=> Crotonoyl-CoA + CO2 + NADPH + H+ (R09291, EC 1.3.1.85). Catalysed by crotonyl-CoA carboxylase/reductase: SLA_0406, SLA_7484.
(2S)-Ethylmalonyl-CoA <=> (2R)-Ethylmalonyl-CoA (R09979, EC 5.1.99.1). Catalysed by methylmalonyl-CoA/ethylmalonyl-CoA epimerase: SLA_5274.
(2R)-Ethylmalonyl-CoA <=> (2S)-Methylsuccinyl-CoA (R09292, EC 5.4.99.63). Catalysed by ethylmalonyl-CoA mutase: SLA_6260.
2-Phosphoglycolate => Glycolate. 2-Phosphoglycolate + H2O <=> Glycolate + Orthophosphate (R01334, EC 3.1.3.18). Catalysed by phosphoglycolate phosphatase: SLA_4255, SLA_7216, SLA_7238.
Glycolate + Oxygen <=> Glyoxylate + Hydrogen peroxide (R00475, EC 1.1.3.15). Catalysed by glycolate dehydrogenase FAD-linked subunit: SLA_2656.
Hydrogen peroxide => Oxygen. 2 Hydrogen peroxide <=> Oxygen + 2 H2O (R00009, EC 1.11.1.6). Catalysed by catalase: SLA_6154.
Glyoxylate + L-Glutamate => 2-Oxoglutarate + Glycine. Glycine + 2-Oxoglutarate <=> Glyoxylate + L-Glutamate (R00372, EC 2.6.1.-). Catalysed by 2-aminoadipate transaminase: SLA_2446.
Glyoxylate => Glycine. L-Alanine + Glyoxylate <=> Pyruvate + Glycine (R00369, EC 2.6.1.-). Catalysed by 2-aminoadipate transaminase: SLA_2446.
Glycine => L-Serine. 5,10-Methylenetetrahydrofolate + Glycine + H2O <=> Tetrahydrofolate + L-Serine (R00945, EC 2.1.2.1). Catalysed by glycine hydroxymethyltransferase: SLA_4697, SLA_5205, SLA_5359.
Glycine => Ammonia. Glycine + Tetrahydrofolate + NAD+ <=> 5,10-Methylenetetrahydrofolate + Ammonia + CO2 + NADH + H+ (R01221, EC 1.4.1.27). Catalysed by glycine cleavage system P protein (glycine dehydrogenase): SLA_0871; glycine cleavage system P protein (glycine dehydrogenase) subunit 1: SLA_7527; glycine cleavage system P protein (glycine dehydrogenase) subunit 2: SLA_7528; dihydrolipoyl dehydrogenase: SLA_1771, SLA_3757; glycine cleavage system T protein (aminomethyltransferase): SLA_5361; glycine cleavage system H protein: SLA_5360.
L-Glutamate => L-threo-3-Methylaspartate. L-threo-3-Methylaspartate <=> L-Glutamate (R00262, EC 5.4.99.1). Catalysed by methylaspartate mutase sigma subunit: SLA_0041; methylaspartate mutase epsilon subunit: SLA_0040.
Glyoxylate => 2-Hydroxy-3-oxopropanoate. 2 Glyoxylate <=> 2-Hydroxy-3-oxopropanoate + CO2 (R00013, EC 4.1.1.47). Catalysed by tartronate-semialdehyde synthase: SLA_6151.
Formate <=> CO2. Formate + NAD+ <=> H+ + CO2 + NADH (R00519, EC 1.17.1.9). Catalysed by formate dehydrogenase subunit gamma: SLA_7513.
2-Oxoglutarate + Glyoxylate => 2-Hydroxy-3-oxoadipate. 2-Hydroxy-3-oxoadipate + CO2 <=> 2-Oxoglutarate + Glyoxylate (R00474, EC 2.2.1.5). Catalysed by multifunctional 2-oxoglutarate metabolism enzyme: SLA_5118.
Glycolate => Glyoxylate. Glycolate + Acceptor <=> Glyoxylate + Reduced acceptor (R00476, EC 1.1.99.14). Catalysed by glycolate dehydrogenase FAD-linked subunit: SLA_2656.
L-Glutamate => L-Glutamine. ATP + L-Glutamate + Ammonia <=> ADP + Orthophosphate + L-Glutamine (R00253, EC 6.3.1.2). Catalysed by glutamine synthetase: SLA_1146, SLA_1792, SLA_1798, SLA_1825.
Hydroxypyruvate <=> 2-Hydroxy-3-oxopropanoate (R01394, EC 5.3.1.22). Catalysed by hydroxypyruvate isomerase: SLA_6156.
D-Glycerate <=> 2-Hydroxy-3-oxopropanoate. D-Glycerate + NAD+ <=> 2-Hydroxy-3-oxopropanoate + NADH + H+ (R01745, EC 1.1.1.60). Catalysed by 2-hydroxy-3-oxopropionate reductase: SLA_6155.
D-Glycerate <=> 2-Hydroxy-3-oxopropanoate. D-Glycerate + NADP+ <=> 2-Hydroxy-3-oxopropanoate + NADPH + H+ (R01747, EC 1.1.1.60). Catalysed by 2-hydroxy-3-oxopropionate reductase: SLA_6155.
D-Glycerate => 2-Phospho-D-glycerate. D-Glycerate + ATP <=> 2-Phospho-D-glycerate + ADP (R08572, EC 2.7.1.165). Catalysed by glycerate 2-kinase: SLA_6253.
Acetate => Acetyl-CoA. ATP + Acetate + CoA <=> AMP + Diphosphate + Acetyl-CoA (R00235, EC 6.2.1.1). Catalysed by acetyl-CoA synthetase: SLA_0038, SLA_3033, SLA_3397, SLA_6146.
4-Hydroxy-2-oxoglutarate <=> Pyruvate + Glyoxylate (R00470, EC 4.1.3.42). Catalysed by 2-dehydro-3-deoxyphosphogluconate aldolase / (4S)-4-hydroxy-2-oxoglutarate aldolase: SLA_1898.
N-Formylderivatives => Formate. 10-Formyltetrahydrofolate + H2O <=> Formate + Tetrahydrofolate (R00944, EC 3.5.1.10). Catalysed by formyltetrahydrofolate deformylase: SLA_4323.

[Modules complete in this genome]
Glycine cleavage system (M00621)
